Glutathione biosynthesis in Prosthecochloris aestuarii DSM 271

Class: Sulfur metabolism. Proteins placed by automatic annotation (unreviewed entries).

Sub-pathway: glutathione from L-cysteine and L-glutamate
Step 2 of 2: glutathione synthase (EC 6.3.2.3). Genes: gshB (Paes_0606, B4S611)
  gamma-L-glutamyl-L-cysteine + glycine + ATP = glutathione + ADP + phosphate + H(+) [RHEA:13557]
